L484_023587 targets
Morus notabilis, PlantRegMap

Method: promoter scan with the factor's binding motif, no further support

Genes with the motif in their promoter (1844):
L484_012679, L484_003314, L484_017212, L484_014685, L484_007808, L484_018723, L484_010320, L484_024359, L484_009559, L484_009596, L484_014049, L484_015005, L484_011782, L484_010551, L484_025277, L484_005756, L484_013705, L484_005871, L484_002227, L484_013894, L484_000134, L484_021215, L484_027700, L484_013155, L484_014792,
L484_001811, L484_015520, L484_017105, L484_001744, L484_023634, L484_020508, L484_013049, L484_025387, L484_024044, L484_005208, L484_024020, L484_020374, L484_023781, L484_021415, L484_015868, L484_021642, L484_003785, L484_003045, L484_000096, L484_001694, L484_003035, L484_006018, L484_027604, L484_026787, L484_024751,
L484_014486, L484_008651, L484_017611, L484_003753, L484_027520, L484_005300, L484_002713, L484_025286, L484_001890, L484_008364, L484_026695, L484_004445, L484_025304, L484_005121, L484_024336, L484_008758, L484_026736, L484_001306, L484_012175, L484_020733, L484_013560, L484_022561, L484_015141, L484_027393, L484_003868,
L484_006598, L484_002047, L484_007795, L484_010923, L484_017885, L484_027523, L484_000301, L484_026605, L484_012840, L484_003853, L484_014538, L484_011506, L484_002500, L484_016078, L484_013807, L484_003773, L484_025831, L484_023218, L484_010835, L484_025156, L484_019588, L484_024171, L484_016070, L484_019779, L484_001177,
L484_024772, L484_025973, L484_021759, L484_024484, L484_027477, L484_020051, L484_001296, L484_001740, L484_025852, L484_019827, L484_026320, L484_019300, L484_007121, L484_002386, L484_022763, L484_009336, L484_016605, L484_022144, L484_013818, L484_015186, L484_007416, L484_000769, L484_007010, L484_006356, L484_018468,
L484_022104, L484_026774, L484_015059, L484_026953, L484_026382, L484_007029, L484_020945, L484_020700, L484_025174, L484_015760, L484_025685, L484_015076, L484_011641, L484_007873, L484_015267, L484_010552, L484_007894, L484_026050, L484_018100, L484_020649, L484_004037, L484_024746, L484_001076, L484_006803, L484_017735,
L484_016614, L484_019660, L484_024097, L484_019865, L484_008729, L484_026931, L484_020886, L484_000416, L484_013421, L484_007670, L484_009129, MLP-like, L484_000069, L484_022972, L484_005572, L484_005211, L484_001593, L484_020587, L484_007346, L484_006300, L484_017445, L484_007157, L484_007194, L484_025040, L484_013087,
L484_019244, L484_012461, L484_007494, L484_008395, L484_015690, L484_002338, L484_013428, L484_008903, L484_004185, L484_024143, L484_002433, L484_021579, L484_017860, L484_007073, L484_015451, L484_010803, L484_003515, L484_006866, L484_019449, L484_021371, L484_015049, L484_016527, Mitochondrial, L484_011738, L484_025106,
L484_006198, L484_001298, L484_026609, L484_018574, L484_010518, L484_027044, L484_008368, L484_007394, L484_002408, L484_004869, L484_023925, L484_021851, L484_019351, L484_014816, L484_002089, L484_023869, L484_009413, L484_008463, L484_001868, L484_021968, L484_009509, L484_008213, L484_002642, L484_017481, L484_004368,
L484_015976, L484_022750, L484_027798, L484_026574, L484_008464, L484_016393, L484_022722, L484_013508, L484_018212, L484_000906, L484_000377, L484_002111, L484_007769, L484_007419, L484_010800, L484_026183, L484_003670, L484_019705, L484_010733, L484_023416, L484_003446, L484_005325, L484_006414, L484_011170, L484_020852,
L484_011667, L484_017023, L484_023898, L484_017581, L484_014250, L484_001545, L484_019854, L484_005217, L484_000156, L484_014669, L484_018210, L484_007528, L484_016381, L484_013706, L484_027019, L484_003396, L484_000893, L484_015783, L484_017330, L484_006244, L484_007812, L484_026879, L484_017135, L484_023555, L484_019609,
L484_002363, L484_006635, L484_004159, L484_022228, L484_003983, L484_017877, L484_023088, Putative, L484_020941, L484_000862, L484_020954, L484_016525, L484_027102, L484_012041, L484_008834, L484_003796, L484_026062, L484_021351, L484_024678, L484_002373, L484_023203, L484_013177, L484_012460, L484_028056, L484_006559,
L484_023528, L484_023384, L484_004205, L484_018937, L484_025189, L484_017230, L484_013493, L484_005233, L484_017156, L484_013976, L484_015737, L484_008892, L484_003931, L484_001569, L484_014005, L484_015840, L484_004816, L484_017947, L484_007126, L484_014520, L484_002336, L484_018966, L484_018163, L484_015560, L484_000347,
L484_018585, L484_006353, L484_021622, L484_017122, L484_013069, L484_026060, L484_017962, L484_017835, L484_006931, L484_004085, L484_020121, L484_005611, L484_021429, L484_002348, L484_013139, L484_010756, L484_010288, L484_023090, L484_000181, L484_012780, L484_005760, L484_020502, L484_000228, L484_025368, L484_026497,
L484_010296, L484_009341, L484_007034, L484_017833, L484_027777, L484_019907, L484_002531, L484_004689, L484_008240, L484_005043, L484_000841, L484_026710, L484_024810, L484_011971, L484_018687, L484_001583, L484_000710, L484_005255, L484_002835, L484_022268, L484_018295, L484_005245, L484_014380, L484_011806, L484_027764,
L484_026384, L484_024539, L484_009178, L484_005728, L484_011749, L484_012902, L484_001277, L484_002664, L484_008668, L484_001107, L484_009731, L484_013312, L484_011344, L484_018219, L484_011095, L484_005146, L484_003439, L484_027236, L484_019527, L484_013721, L484_018980, L484_021399, L484_026858, L484_016612, L484_020637,
L484_010978, L484_017152, L484_013065, L484_021127, L484_023866, L484_006410, L484_003934, L484_024630, L484_027702, L484_011032, E3, L484_026026, L484_022724, L484_015351, L484_022323, L484_026049, L484_007439, L484_025133, L484_000705, L484_015309, L484_013256, L484_003194, L484_007182, L484_008351, L484_012958,
L484_014569, L484_017182, L484_019798, L484_025225, L484_027043, L484_005528, L484_016512, L484_008339, L484_027041, L484_009427, L484_019876, L484_015256, L484_017928, L484_020189, L484_006554, L484_024940, L484_026383, L484_003429, L484_019248, L484_020390, L484_016953, L484_003085, L484_009202, L484_027221, L484_026171,
L484_009449, L484_001195, L484_015849, L484_011623, L484_027023, L484_013868, L484_022295, L484_010373, L484_025782, L484_011040, L484_001297, L484_025473, L484_003157, L484_023680, L484_004082, L484_023578, L484_016151, L484_020172, L484_007407, L484_001436, L484_020203, L484_004923, L484_001943, L484_027298, L484_014100,
L484_012147, L484_003305, L484_014602, L484_010821, L484_025869, L484_015517, L484_005215, L484_027624, L484_005498, L484_015428, L484_006232, L484_026054, L484_019742, L484_006493, L484_009193, L484_027519, L484_025202, L484_003014, L484_000523, L484_008249, L484_023500, L484_010659, L484_027071, L484_015996, G-type,
L484_012917, L484_014084, L484_019411, L484_010533, L484_026792, L484_006781, L484_003750, L484_007203, L484_019299, L484_000987, L484_016954, L484_019946, L484_003967, L484_002367, L484_016454, L484_004233, L484_017739, L484_017204, L484_017102, L484_013980, L484_013249, L484_004371, L484_009893, L484_004937, L484_021306,
L484_013718, L484_007013, L484_026295, L484_018852, L484_015886, L484_011470, L484_008287, L484_016179, L484_020981, L484_012531, L484_001841, L484_023815, L484_027388, L484_015283, L484_003095, L484_003313, L484_027165, L484_020475, L484_014513, L484_011530, L484_004095, L484_020999, L484_017811, L484_010673, L484_010313,
L484_011005, L484_015680, L484_007015, L484_023359, L484_002187, L484_017353, L484_023208, L484_010077, L484_000153, L484_026325, L484_020832, L484_022185, L484_000058, L484_019574, L484_004241, L484_010636, L484_022319, L484_008917, L484_018991, L484_013431, L484_007128, L484_000311, L484_014339, L484_024905, L484_012987,
L484_018092, L484_026978, L484_009707, L484_026399, L484_026707, L484_001218, L484_024271, L484_024807, L484_021482, L484_016419, L484_007504, L484_006317, L484_013831, L484_025454, L484_022004, L484_024432, L484_024257, L484_017502, L484_026908, L484_016441, L484_027033, L484_016834, L484_001646, L484_019281, L484_026416,
L484_022402, L484_014323, L484_003834, L484_024914, L484_011345, L484_016854, L484_024302, L484_020178, L484_000940, L484_010498, L484_008739, L484_017689, L484_026613, L484_011567, Transposon, L484_018884, L484_025794, L484_026963, L484_016477, L484_025748, L484_016316, L484_004800, L484_015785, L484_023106, L484_006726,
L484_006404, L484_011510, L484_016463, L484_018596, L484_024492, L484_007335, L484_019407, L484_012195, L484_016455, L484_008108, L484_014646, L484_027635, L484_000572, L484_011827, L484_003222, L484_013595, L484_012423, L484_004891, L484_012523, L484_004848, L484_004753, L484_004714, L484_001332, L484_010407, L484_026712,
L484_004984, L484_013176, L484_002239, L484_004218, L484_015979, L484_005982, L484_022700, L484_026274, L484_013879, L484_003498, L484_021348, L484_003903, L484_002649, L484_022353, L484_020179, L484_025544, L484_022324, L484_009490, L484_023377, L484_015716, L484_000433, L484_021061, L484_009621, L484_027849, L484_012933,
L484_020659, L484_027272, L484_025908, L484_018584, L484_026066, L484_026626, L484_006267, L484_000825, L484_008437, L484_013521, L484_011055, L484_000021, L484_014914, L484_007946, L484_011701, L484_015817, L484_016907, L484_014656, L484_017715, L484_004215, L484_015091, L484_024708, L484_018730, L484_021145, L484_007515,
L484_011504, L484_005380, L484_025283, L484_002188, L484_000238, L484_006854, L484_013467, L484_026796, L484_005739, L484_024217, L484_009870, L484_014127, L484_012457, L484_015114, L484_028072, L484_026303, L484_014680, L484_015919, L484_026132, L484_020974, L484_026354, L484_017961, L484_027284, L484_003354, L484_024230,
L484_016162, L484_006888, L484_023206, L484_003415, L484_000738, L484_004409, L484_010618, L484_012529, L484_020279, L484_003744, L484_023753, L484_007175, L484_001702, L484_003850, L484_006372, L484_023271, L484_021981, L484_021490, L484_008841, L484_017887, L484_004850, L484_006541, L484_000360, L484_022809, L484_023454,
L484_001034, L484_005699, L484_010383, L484_006897, L484_019974, L484_022373, L484_011221, L484_013489, L484_022453, L484_021731, L484_000551, L484_019689, L484_007377, L484_007564, L484_008961, L484_004134, L484_008348, L484_004927, L484_011564, L484_014418, L484_022817, L484_015748, L484_005478, L484_022986, L484_010063,
L484_022641, L484_008355, L484_019116, L484_019132, L484_005339, L484_006052, L484_013262, L484_008346, L484_004232, L484_012926, L484_006551, L484_013804, L484_000076, L484_017176, L484_009021, L484_027333, L484_009246, L484_026627, L484_007192, L484_023476, L484_012250, L484_015641, L484_017377, L484_004489, L484_017605,
L484_008191, L484_013442, L484_019271, L484_009265, L484_004411, L484_003550, L484_017041, L484_010897, L484_006146, L484_010616, L484_009350, L484_001452, L484_017504, L484_005560, L484_015164, L484_026850, L484_002771, L484_021097, L484_004133, L484_012382, L484_015162, L484_021496, L484_007054, L484_014806, L484_021966,
L484_001294, L484_000459, L484_021303, L484_017518, L484_009211, L484_001609, L484_000749, L484_018470, L484_008408, L484_011451, L484_008056, L484_018559, L484_026161, L484_014081, L484_020410, L484_019900, L484_007976, L484_010916, L484_015179, L484_004002, L484_001946, L484_007383, L484_000168, L484_015061, L484_025947,
L484_012912, L484_003484, L484_026734, L484_009337, L484_008865, L484_006145, L484_002346, L484_025853, L484_020050, L484_019324, L484_023081, L484_026238, L484_026365, L484_005051, L484_020432, L484_021338, L484_008317, L484_017841, L484_006982, L484_020230, L484_001330, L484_011266, L484_024424, L484_019489, L484_004723,
L484_008256, L484_008693, L484_008288, L484_015498, L484_012270, L484_013435, L484_027496, L484_016554, L484_022439, L484_019245, L484_017405, L484_000665, L484_017588, L484_011513, L484_025597, L484_015290, L484_020512, L484_007610, L484_013961, L484_000294, L484_009444, L484_025942, L484_010505, L484_010712, L484_020377,
L484_022683, L484_025586, L484_013994, L484_011185, L484_021357, L484_006657, L484_016394, L484_019389, L484_007708, L484_003007, L484_004269, L484_001895, L484_002569, L484_008315, L484_006629, L484_008678, L484_022221, L484_002705, L484_015184, L484_025534, L484_026117, L484_027564, L484_005935, L484_001487, L484_010092,
L484_005354, L484_003723, L484_000397, L484_000259, L484_020812, L484_012702, L484_009630, L484_022021, L484_022753, L484_009182, L484_016515, L484_005207, L484_018625, L484_018598, L484_008264, L484_014015, L484_023868, L484_012998, L484_002430, L484_016165, L484_001680, L484_026887, L484_005442, L484_010954, L484_010610,
L484_008230, L484_027125, L484_026517, L484_009188, L484_004119, L484_006697, L484_007674, L484_022952, L484_007699, L484_004355, L484_009462, L484_024563, L484_013615, L484_017157, L484_021825, L484_011575, L484_013253, L484_024499, L484_027368, L484_018234, L484_012028, L484_008753, L484_025676, L484_019543, L484_012329,
L484_018962, L484_020431, L484_018398, L484_017062, L484_015320, L484_018547, L484_004933, L484_019737, L484_003480, L484_017763, L484_024119, L484_023740, L484_013218, L484_011166, L484_010352, L484_016905, L484_026588, L484_021669, L484_009268, L484_018567, L484_010968, L484_019304, L484_004278, L484_000140, L484_026018,
L484_012011, L484_006547, L484_007474, L484_007566, L484_018670, L484_013661, L484_019526, L484_000057, L484_002258, L484_013269, L484_000804, L484_026905, L484_000542, L484_022469, L484_022297, L484_015559, L484_007495, L484_007445, L484_020006, L484_024010, L484_001523, L484_001945, L484_017121, L484_007987, L484_024081,
L484_010569, L484_016090, L484_004315, L484_012272, L484_000888, L484_027164, L484_022456, L484_014058, L484_013151, L484_022834, L484_017256, L484_015698, L484_009402, L484_024610, L484_009748, L484_002312, L484_001389, L484_027503, L484_000744, L484_002108, L484_023711, L484_000485, L484_005256, L484_018297, L484_005133,
L484_018343, L484_025144, L484_001588, L484_005016, L484_001051, L484_015552, L484_023932, L484_000736, L484_015004, L484_026737, L484_006600, L484_015925, L484_018396, L484_000192, L484_002815, L484_008143, L484_023579, L484_013132, L484_024185, L484_014650, L484_024450, L484_022047, L484_027780, L484_018906, L484_016053,
L484_009725, L484_003990, L484_003043, L484_014818, L484_025972, L484_018673, L484_018860, L484_004588, L484_002824, L484_024213, L484_005546, L484_011687, L484_025030, L484_003629, L484_004510, L484_000555, L484_027541, L484_005744, L484_009456, L484_025650, L484_027093, L484_012838, L484_009742, L484_027534, L484_014135,
L484_026465, L484_020009, L484_010701, L484_000831, L484_023213, L484_024009, L484_001587, L484_005437, L484_007938, L484_020673, L484_010691, L484_023177, L484_013555, L484_011640, L484_017064, L484_021809, L484_003483, L484_022764, L484_019253, L484_026690, L484_000598, L484_008786, L484_011435, L484_002004, L484_001979,
L484_000948, L484_011302, L484_021288, L484_003625, L484_002978, L484_024642, L484_023226, L484_005672, L484_018621, L484_008530, L484_005786, L484_002145, L484_016238, L484_015382, L484_015929, L484_007846, L484_019091, L484_027414, L484_025175, L484_023202, L484_011024, L484_015425, L484_021947, L484_011373, L484_009013,
L484_021545, L484_023269, L484_000199, L484_023334, L484_016193, L484_004728, L484_013211, L484_014292, L484_006994, L484_012463, L484_020111, L484_004280, L484_003073, L484_026722, L484_016655, L484_010631, L484_025668, L484_011735, L484_008413, L484_004757, L484_013276, L484_007502, L484_010773, L484_016293, L484_013137,
L484_013586, L484_005755, L484_005901, L484_023201, L484_022697, L484_004740, L484_011027, L484_009185, L484_022991, L484_019885, L484_003688, L484_016191, L484_004849, L484_008710, L484_008393, L484_009136, L484_021245, L484_024848, L484_023924, L484_003807, L484_024381, L484_027000, L484_004373, L484_015839, L484_009006,
L484_021141, L484_018328, L484_002718, L484_022622, L484_012821, L484_012029, L484_011848, L484_009044, L484_024804, L484_018925, L484_022674, L484_027952, L484_019822, L484_021111, L484_002310, L484_021871, L484_025730, L484_008817, L484_008881, L484_008127, L484_006748, L484_022377, L484_009831, L484_016798, L484_008504,
L484_026409, L484_006124, L484_022731, L484_011877, L484_010089, L484_008069, L484_003179, L484_023791, L484_015262, L484_006604, L484_026891, L484_017335, L484_002376, L484_005137, L484_025047, L484_020072, L484_000943, L484_021782, L484_011167, L484_007272, L484_004868, L484_027091, L484_016465, L484_011265, L484_002763,
L484_018653, L484_016995, L484_013853, L484_018828, L484_012537, L484_003637, L484_026201, L484_009103, L484_010036, L484_015611, L484_007529, L484_014519, L484_010509, L484_024145, L484_002737, L484_007215, L484_017101, L484_007649, L484_012601, L484_022746, L484_002158, L484_021227, L484_013841, L484_018101, L484_009622,
L484_020899, L484_004755, L484_007313, L484_015144, L484_005156, L484_023204, L484_014865, L484_011915, L484_008626, L484_028085, L484_004488, L484_014119, L484_016578, L484_024815, L484_000581, L484_027176, L484_015050, L484_005134, L484_002793, L484_014064, L484_023250, L484_000131, L484_017398, L484_003912, L484_023760,
L484_016437, L484_015243, L484_023270, L484_023014, L484_022586, L484_007341, L484_000339, L484_024548, L484_026751, L484_006121, L484_022828, L484_016325, L484_016836, L484_027695, L484_001479, L484_006044, L484_000722, L484_020658, L484_022693, L484_005443, L484_008028, L484_002762, L484_023915, L484_021903, L484_000514,
L484_009267, L484_004351, L484_025512, L484_011734, L484_018277, L484_027139, L484_012687, L484_009280, L484_027500, L484_012916, L484_025658, L484_015920, L484_027147, L484_021751, L484_016453, L484_013443, L484_017923, L484_004910, L484_004268, L484_024945, L484_009752, L484_009480, L484_001156, L484_011042, L484_025452,
L484_020480, L484_011172, L484_018049, L484_024908, L484_017480, L484_023392, L484_003626, L484_024696, L484_005651, L484_024155, L484_014096, L484_024629, L484_007761, L484_000246, L484_022446, L484_011731, L484_006780, L484_025771, L484_015621, L484_009795, L484_012502, L484_023505, L484_023394, L484_012346, L484_000059,
L484_023923, L484_003089, L484_010440, L484_004831, L484_014516, L484_014106, L484_003994, L484_005218, L484_021428, L484_004086, L484_002365, L484_011012, L484_027579, L484_001444, L484_007221, L484_019075, L484_010728, L484_001714, L484_011754, L484_006170, L484_016790, L484_024469, L484_008291, L484_018005, L484_019305,
L484_016748, L484_016013, L484_026911, L484_006446, L484_005856, L484_008531, L484_017892, L484_020781, L484_022318, L484_009088, L484_019226, L484_014943, L484_018928, L484_011957, L484_007294, L484_003432, L484_009965, L484_008550, L484_017842, L484_026647, L484_006458, L484_026218, L484_018174, L484_021807, L484_018110,
L484_009379, L484_001820, L484_008592, L484_022864, L484_007118, NAC, L484_012659, L484_022301, L484_014149, L484_022362, L484_009041, L484_004716, L484_005419, L484_002470, L484_014817, L484_006599, L484_025150, L484_007770, L484_022661, L484_027106, L484_024079, L484_019992, L484_015854, L484_011565, L484_026651,
L484_011937, L484_015702, L484_012565, L484_009635, L484_007705, L484_027580, L484_011083, L484_007874, L484_010804, L484_003167, L484_000469, L484_023120, L484_027070, L484_004221, L484_001453, L484_005046, L484_017080, L484_012288, L484_027670, L484_007206, L484_017146, L484_000618, L484_010891, L484_003835, L484_023044,
L484_018724, L484_018630, L484_013232, L484_022379, L484_008160, L484_015850, L484_010732, L484_010730, L484_026628, L484_004911, L484_026252, L484_014207, L484_027302, L484_018958, L484_009700, L484_024131, L484_001610, L484_023801, L484_014655, L484_005857, L484_027097, L484_009430, L484_004644, L484_027310, L484_020075,
L484_023545, L484_024883, L484_027314, L484_015115, L484_026105, L484_003520, L484_008233, L484_000541, L484_002436, L484_005353, L484_006963, L484_023988, L484_024834, L484_017025, L484_002652, L484_017815, L484_001280, L484_009389, L484_019972, L484_006749, L484_000865, L484_019250, L484_014281, L484_000051, L484_016791,
L484_024169, L484_018796, L484_014429, L484_016952, L484_018447, L484_022029, L484_010579, L484_016689, L484_014203, L484_023811, L484_025691, L484_016467, L484_004608, L484_013187, L484_007172, L484_002553, L484_015978, L484_012419, L484_006850, L484_000844, L484_026575, L484_013398, L484_027050, L484_023728, L484_022037,
L484_012365, L484_010285, L484_003108, L484_018127, L484_027213, L484_006930, L484_022829, L484_007648, L484_006827, L484_005369, L484_027544, L484_010789, L484_005292, L484_000341, L484_015951, L484_005157, L484_018129, L484_017106, L484_002057, Retrovirus-related, L484_001752, L484_008654, L484_008091, L484_015804, L484_024738,
L484_017505, L484_006908, L484_019956, L484_002407, L484_016306, L484_016638, L484_017789, L484_015926, L484_018064, L484_003540, L484_022784, L484_019621, L484_000706, L484_017302, L484_007193, L484_014211, L484_005404, L484_022619, L484_020108, L484_006636, L484_015824, L484_000820, L484_005426, L484_011096, L484_000146,
L484_015163, L484_011498, L484_005359, L484_016604, L484_021206, L484_020698, L484_019649, L484_009250, L484_002540, L484_025425, L484_016014, L484_012005, L484_008584, L484_000692, L484_001030, L484_004016, L484_022709, L484_003943, L484_006645, L484_013553, L484_002683, L484_012150, L484_027064, L484_021280, L484_013287,
L484_007687, L484_021776, L484_027526, L484_002504, L484_012032, L484_014916, L484_027186, L484_027017, L484_018605, L484_027168, L484_020813, L484_022585, L484_010763, L484_003481, L484_027234, L484_005136, L484_000418, L484_021967, L484_003417, L484_013619, L484_010096, L484_008720, L484_007090, L484_002694, L484_017762,
L484_024150, L484_002371, L484_024422, L484_016034, L484_016837, L484_025684, L484_011181, L484_001260, L484_018130, L484_013584, L484_011933, L484_023965, L484_004164, L484_007694, L484_001995, L484_026301, L484_002241, L484_008502, L484_020293, L484_010001, L484_010303, L484_017099, L484_018480, L484_023703, L484_010913,
L484_017315, L484_011105, L484_020171, L484_004103, L484_020984, L484_000260, L484_022110, L484_011308, L484_027786, L484_011473, L484_025555, L484_021384, L484_015420, L484_015715, L484_013843, L484_022247, L484_003087, L484_012851, L484_020066, L484_006913, L484_024573, L484_022701, L484_015829, L484_009888, L484_015429,
L484_011368, L484_025334, L484_025638, L484_009904, L484_021708, L484_020223, L484_022073, L484_018863, L484_003749, L484_021292, L484_005367, L484_025671, L484_013565, L484_012914, L484_027430, L484_027853, L484_002710, L484_005185, L484_025238, L484_016468, L484_019770, L484_025863, L484_004272, L484_016119, L484_000371,
L484_025893, L484_005593, L484_027905, L484_015594, L484_022675, L484_003413, L484_026526, L484_000457, L484_011424, L484_015225, L484_016797, L484_022919, OTU, L484_017810, L484_023929, L484_021137, L484_013940, L484_006799, L484_019447, L484_008666, L484_000117, L484_012379, L484_024611, L484_014627, L484_020935,
L484_021025, L484_000550, L484_021022, L484_003858, L484_027974, L484_025951, L484_000589, L484_019575, L484_002050, L484_011844, L484_027154, L484_017289, L484_003648, L484_027954, L484_014053, L484_014647, L484_014439, L484_001289, L484_016476, L484_022491, L484_004121, L484_027618, L484_018765, L484_002723, L484_000408,
L484_017162, L484_014269, L484_027303, L484_023125, L484_013466, L484_014898, L484_006823, L484_018516, L484_009469, L484_009501, L484_024790, L484_003885, L484_023828, L484_023082, L484_000635, L484_009465, L484_011769, L484_015424, L484_012450, L484_017244, L484_022984, L484_001669, L484_004737, L484_007295, L484_008059,
L484_016194, L484_003828, L484_025891, L484_014880, L484_025820, L484_010314, L484_014344, L484_023149, L484_000073, L484_026126, L484_003978, L484_022860, L484_024709, L484_010898, Flavin-containing, L484_016292, L484_011748, L484_018694, L484_009658, L484_004422, L484_009549, L484_016506, L484_016922, L484_003961, L484_027790,
L484_001212, L484_000263, L484_026820, L484_013871, L484_015700, L484_013241, L484_026419, L484_006523, L484_027465, L484_016017, L484_015079, L484_010389, L484_008933, L484_002008, L484_000642, L484_021641, L484_017606, L484_015987, L484_004175
